Organism: Streptomyces pratensis ATCC 33331. Proteins placed by automatic annotation (unreviewed entries).

Sub-pathway: menaquinol from 1,4-dihydroxy-2-naphthoate
Step 2 of 2: demethylmenaquinone methyltransferase (EC 2.1.1.163). Genes: menG (Sfla_2630, A0A8D4BFI5)
  a 2-demethylmenaquinol + S-adenosyl-L-methionine = a menaquinol + S-adenosyl-L-homocysteine + H(+) [RHEA:42640]

Not placed at a step:
Member: futalosine hydrolase (EC 3.2.2.26). Genes: mqnB (Sfla_2741, A0A8D4BB98)
  futalosine + H2O = dehypoxanthine futalosine + hypoxanthine [RHEA:25904]
Member: aminodeoxyfutalosine synthase (EC 2.5.1.120). Genes: mqnE (Sfla_3609, A0A8D3WHM7)
  3-[(1-carboxyvinyl)-oxy]benzoate + S-adenosyl-L-methionine + H2O = 6-amino-6-deoxyfutalosine + hydrogencarbonate + L-methionine + H(+) [RHEA:33075]
Member: cyclic dehypoxanthinyl futalosine synthase (EC 1.21.98.1). Genes: mqnC (Sfla_2633, A0A8D4BBR7)
  dehypoxanthine futalosine + S-adenosyl-L-methionine = cyclic dehypoxanthinylfutalosinate + 5'-deoxyadenosine + L-methionine + H(+) [RHEA:33083]
Member: 5,8-dihydroxy-2-naphthoate synthase (EC 4.1.99.29). Genes: mqnD (Sfla_2742, A0A8D4BH19)
  cyclic dehypoxanthinylfutalosinate = 1,4-dihydroxy-6-naphthoate + dihydroxyacetone [RHEA:33087]
Member: chorismate dehydratase (EC 4.2.1.151). Genes: mqnA (Sfla_2635, A0A8D4BB79)
  chorismate = 3-[(1-carboxyvinyl)-oxy]benzoate + H2O [RHEA:40051]

Pathway: menaquinone biosynthesis (quinol/quinone metabolism) in Streptomyces pratensis ATCC 33331.
